# Cytoskeleton organisation > endoplasmic reticulum-cytoskeleton-plasma membrane interface > membrane tethering protein (SYT1)

Organism: Oryza sativa Japonica Group
Source: MapMan bin assignment (MapMan store resource 541)

Genes assigned to this bin (5):
- LOC4327448 (synaptotagmin-2)
- LOC4329259 (synaptotagmin-2)
- LOC4341880 (synaptotagmin-3)
- LOC4347715 (synaptotagmin-2)
- LOC9268561 (synaptotagmin-2)

Identifier: 20.7.1
Parent bin: Cytoskeleton organisation > endoplasmic reticulum-cytoskeleton-plasma membrane interface
